Protein processing in endoplasmic reticulum - Sulfurospirillum diekertiae SL2-1
KEGG pathway suls04141
Organism: Sulfurospirillum diekertiae SL2-1 (Prokaryotes > Bacteria > Campylobacterota > Sulfurospirillum)
Derived from the reference map by orthology, which does not show that the pathway is active here.
Class: Genetic Information Processing > Folding, sorting and degradation

The endoplasmic reticulum (ER) is a subcellular organelle where proteins are folded with the help of lumenal chaperones. Newly synthesized peptides enter the ER via the sec61 pore and are glycosylated. Correctly folded proteins are packaged into transport vesicles that shuttle them to the Golgi complex. Misfolded proteins are retained within the ER lumen in complex with molecular chaperones. Proteins that are terminally misfolded bind to BiP and are directed toward degradation through the proteasome in a process called ER-associated degradation (ERAD). Accumulation of misfolded proteins in the ER causes ER stress and activates a signaling pathway called the unfolded protein response (UPR). In certain severe situations, however, the protective mechanisms activated by the UPR are not sufficient to restore normal ER function and cells die by apoptosis.

Genes:
* Sdiek1_1858: Chaperone protein HtpG [K04079]
* Sdiek1_0502: Spore protein SP21 [K13993]
